One subsystem of EMBL GEMs Streptococcus didelphis DSM 15616, a genome-scale metabolic model of Streptococcus didelphis DSM 15616: 10 reactions and 9 genes.
The model file names no subsystems; reactions are grouped by the subsystem or pathway that their identifiers have in BiGG, VMH, KEGG or MetaCyc, so a group may be only a fragment of its pathway.

- Nicotinamide adenine dinucleotide phosphate + D-Serine <-> 2-Aminomalonate semialdehyde + H+ + Nicotinamide adenine dinucleotide phosphate - reduced in the cytosol. D-serine dehydrogenase, encoded by A3GU_RS0102280.
- Nicotinamide adenine dinucleotide phosphate + L-Serine <-> 2-Aminomalonate semialdehyde + H+ + Nicotinamide adenine dinucleotide phosphate - reduced in the cytosol. L-serine dehydrogenase (EC 1.1.1.276), encoded by A3GU_RS0102280 or A3GU_RS0103400.
- ATP + (R)-Glycerate -> D-Glycerate 2-phosphate + ADP + H+ in the cytosol. Glycerate kinase (EC 2.7.1.31), no gene assigned.
- 3-Phospho-D-glycerate + Nicotinamide adenine dinucleotide -> 3-Phosphohydroxypyruvate + H+ + Nicotinamide adenine dinucleotide - reduced in the cytosol. Phosphoglycerate dehydrogenase (EC 1.1.1.95), encoded by A3GU_RS0107525 or A3GU_RS0108270.
- 3-Phosphohydroxypyruvate + L-Glutamate -> 2-Oxoglutarate + O-Phospho-L-serine in the cytosol. Phosphoserine transaminase (EC 2.6.1.52), no gene assigned.
- H2O + O-Phospho-L-serine -> Phosphate + L-Serine in the cytosol. Phosphoserine phosphatase (L-serine) (EC 3.1.3.3), encoded by A3GU_RS0105765.
- L-Serine + 5,6,7,8-Tetrahydrofolate <-> Glycine + H2O + 5,10-Methylenetetrahydrofolate in the cytosol. Glycine hydroxymethyltransferase, reversible (EC 2.1.2.1), encoded by glyA.
- Acetyl-CoA + Glycine <-> L-2-Amino-3-oxobutanoate + Coenzyme A in the cytosol. Glycine C-acetyltransferase (EC 2.3.1.37), no gene assigned.
- L-Serine -> Ammonium + Pyruvate in the cytosol. L-serine deaminase (EC 4.3.1.19), encoded by sdaAB and sdaAA.
- D-Serine -> Ammonium + Pyruvate in the cytosol. D-serine deaminase (EC 4.3.1.18), encoded by A3GU_RS0101540.

Subsystem: Glycine and Serine Metabolism